Cell cycle organisation > cytokinesis > phragmoplast microtubule organization
Oryza sativa ssp. indica, MapMan bin assignment (PLAZA 5.0)

Identifier: 13.4.3
Parent bin: Cell cycle organisation > cytokinesis
Child terms with annotated genes: Cell cycle organisation > cytokinesis > phragmoplast microtubule organization > microtubule plus-end-tracking protein (EB1) (2); Cell cycle organisation > cytokinesis > phragmoplast microtubule organization > Kinesin-12-regulating protein kinase (TIO) (1); Cell cycle organisation > cytokinesis > phragmoplast microtubule organization > protein kinase (RUK) (1); Cell cycle organisation > cytokinesis > phragmoplast microtubule organization > microtubule-based motor protein (Kinesin-10) (1); Cell cycle organisation > cytokinesis > phragmoplast microtubule organization > microtubule-associated protein (MAP65-3) (2); Cell cycle organisation > cytokinesis > phragmoplast microtubule organization > microtubule-associated protein (MAP65-2) (3); Cell cycle organisation > cytokinesis > phragmoplast microtubule organization > phragmoplast integrity regulator (Kinesin-12) (3)

Cell cycle organisation > cytokinesis > phragmoplast microtubule organization > microtubule plus-end-tracking protein (EB1) (2):
OsR498G0409360500.01 OsR498G1018988800.01

Cell cycle organisation > cytokinesis > phragmoplast microtubule organization > Kinesin-12-regulating protein kinase (TIO) (1):
- OsR498G1221451200.01

Cell cycle organisation > cytokinesis > phragmoplast microtubule organization > protein kinase (RUK) (1):
- OsR498G0100587800.01

Cell cycle organisation > cytokinesis > phragmoplast microtubule organization > microtubule-based motor protein (Kinesin-10) (1):
OsR498G0204984700.01

Cell cycle organisation > cytokinesis > phragmoplast microtubule organization > microtubule-associated protein (MAP65-3) (2):
- OsR498G0101784900.01
- OsR498G0511308800.01

Cell cycle organisation > cytokinesis > phragmoplast microtubule organization > microtubule-associated protein (MAP65-2) (3):
OsR498G0612924700.01, OsR498G0612228200.01, OsR498G0204663300.01

Cell cycle organisation > cytokinesis > phragmoplast microtubule organization > phragmoplast integrity regulator (Kinesin-12) (3):
OsR498G0307053100.01, OsR498G0714830200.01, OsR498G1222005600.01
